EMBL GEMs Loktanella rosea DSM 29591: Nitrogen metabolism
Organism: Loktanella rosea DSM 29591
8 reactions and 9 genes.
The model file names no subsystems; reactions are grouped by the subsystem or pathway that their identifiers have in BiGG, VMH, KEGG or MetaCyc, so a group may be only a fragment of its pathway.

reaction | equation | compartment | EC | gene rule | PMID
ALLTN: Allantoinase | Allantoin + H2O => Allantoate + H+ | cytosol | 3.5.2.5 | WP_076658350.1 or WP_076658533.1 | -
CYNTAH: Cyanate aminohydrolase | Cyanate + 3 H+ + Bicarbonate => 2 CO2 + Ammonium | cytosol | 4.2.1.104 | WP_055296215.1 | -
GLMS_syn: L-glutamate ferredoxin oxidoreductase | 2-Oxoglutarate + L-Glutamine + 2 H+ + 2 Reduced ferredoxin => 2 L-Glutamate + 2 Oxidized ferredoxin | cytosol | 1.4.7.1 | WP_076660503.1 | -
GLYCL_2: GLYCL 2 | CO2 + 5,10-Methylenetetrahydrofolate + Nicotinamide adenine dinucleotide - reduced + Ammonium => Glycine + Nicotinamide adenine dinucleotide + 5,6,7,8-Tetrahydrofolate | cytosol | 2.1.2.10 | WP_076658365.1 or WP_076660848.1 | -
H2CO3D: Carboxylic acid dissociation | CO2 + H2O <=> Carbonic acid | cytosol | - | WP_055293544.1 | -
NAR_syn: Ferredoxin-nitrate reductase | 2 H+ + Nitrate + 2 Reduced ferredoxin => H2O + Nitrite + 2 Oxidized ferredoxin | cytosol | 1.7.7.2 | WP_076657842.1 | -
NO3R2bpp: Nitrate reductase (Menaquinol-8) (periplasm) | Menaquinol 8 [cytosol] + Nitrate [periplasm] => Menaquinone 8 [cytosol] + H2O [periplasm] + Nitrite [periplasm] | several | 1.7.99.4 | - | -
UGLYCH: Ureidoglycolate hydrolase | 2 H+ + H2O + (-)-Ureidoglycolate => CO2 + Glyoxylate + 2 Ammonium | cytosol | 3.5.3.19 | WP_076658351.1 | -

Genes: WP_076658350.1, WP_076658533.1, WP_055296215.1, WP_076660503.1, WP_076658365.1, WP_076660848.1, WP_055293544.1, WP_076657842.1, WP_076658351.1